S-adenosyl-L-methionine biosynthesis in Adineta ricciae

Class: Amino-acid biosynthesis. Proteins placed by automatic annotation (unreviewed entries).

Sub-pathway: S-adenosyl-L-methionine from L-methionine
Step 1 of 1: methionine adenosyltransferase (EC 2.5.1.6). Genes: XAT740_LOCUS11235 (A0A814HKA1), XAT740_LOCUS32357 (A0A814L8D9), XAT740_LOCUS28971 (A0A815DV88), XAT740_LOCUS32067 (A0A815I6G9)
  L-methionine + ATP + H2O = S-adenosyl-L-methionine + phosphate + diphosphate [RHEA:21080]

Not placed at a step:
Other members. Genes: XAT740_LOCUS29334 (A0A815EDR7), XAT740_LOCUS29418 (A0A815GDC1)
